EMBL GEMs Ignavigranum ruoffiae DSM 15695: Amino acids and related molecules
Organism: Ignavigranum ruoffiae DSM 15695
8 reactions and 4 genes.
The model file names no subsystems; reactions are grouped by the subsystem or pathway that their identifiers have in BiGG, VMH, KEGG or MetaCyc, so a group may be only a fragment of its pathway.

reaction | equation | compartment | EC | gene rule | PMID
IZPN_1: Imidazolonepropionase | H2O + 4-Imidazolone-5-propanoate => N-Formimidoyl-L-glutamate | cytosol | 3.5.2, 3.5.2.7 | WP_092570794.1 | -
ORNTAC_1: Ornithine transacetylase | N2-Acetyl-L-ornithine + L-Glutamate <=> N-Acetyl-L-glutamate + L Ornithine | cytosol | 2.3.1.35 | - | -
OCBT_1: Ornithine carbamoyltransferase | Carbamoyl phosphate + L Ornithine <=> L-Citrulline + H+ + Phosphate | cytosol | 2.1.3.3 | WP_092570624.1 | -
RHCYS: 5 deoxyribos 5 ylhomocysteinase | H2O + S-Ribosyl-L-homocysteine => L-Homocysteine + D-Ribose | cytosol | 4.4.1.21 | - | -
METSR_R1: L methionine R oxide reductase  trdrd | Reduced thioredoxin + L methionine R oxide => H2O + L-Methionine + Oxidized thioredoxin | cytosol | - | WP_092570029.1 | -
METSR_R2: L methionine R oxide  H2O2 | Hydrogen peroxide + L-Methionine => H2O + L methionine R oxide | cytosol | - | WP_092570029.1 | -
METSR_S2: L methionine S oxide reductase  H2O2 | Hydrogen peroxide + L-Methionine => H2O + L Methionine S oxide | cytosol | - | WP_092570924.1 | -
METSR_S1: L methionine S oxide reductase  trdrd | Reduced thioredoxin + L Methionine S oxide => H2O + L-Methionine + Oxidized thioredoxin | cytosol | 1.8.4.13, 1.8.4.14 | WP_092570924.1 | -

Genes: WP_092570794.1, WP_092570029.1, WP_092570924.1, WP_092570624.1